# Protein homeostasis > ubiquitin-proteasome system > ubiquitin-fold protein conjugation > SUMO conjugation (sumoylation) > SUMO activating E1 heterodimer

Organism: Daucus carota
Source: MapMan bin assignment (PLAZA 5.0)

Protein homeostasis > ubiquitin-proteasome system > ubiquitin-fold protein conjugation > SUMO conjugation (sumoylation) > SUMO activating E1 heterodimer > small component SAE1 (1):
DCAR_016379

Protein homeostasis > ubiquitin-proteasome system > ubiquitin-fold protein conjugation > SUMO conjugation (sumoylation) > SUMO activating E1 heterodimer > large component SAE2 (1):
- DCAR_003656

Identifier: 19.2.2.2.2
Parent bin: Protein homeostasis > ubiquitin-proteasome system > ubiquitin-fold protein conjugation > SUMO conjugation (sumoylation)
Child terms with annotated genes: Protein homeostasis > ubiquitin-proteasome system > ubiquitin-fold protein conjugation > SUMO conjugation (sumoylation) > SUMO activating E1 heterodimer > small component SAE1 (1); Protein homeostasis > ubiquitin-proteasome system > ubiquitin-fold protein conjugation > SUMO conjugation (sumoylation) > SUMO activating E1 heterodimer > large component SAE2 (1)
